Organism: Vibrio xiamenensis. Proteins placed by automatic annotation (unreviewed entries).

Sub-pathway: L-leucine from 3-methyl-2-oxobutanoate
Step 1 of 4: 2-isopropylmalate synthase (EC 2.3.3.13). Genes: leuA (SAMN04488136_1018, A0A1G7VVP7)
  3-methyl-2-oxobutanoate + acetyl-CoA + H2O = (2S)-2-isopropylmalate + CoA + H(+) [RHEA:21524]
Step 2 of 4: 3-isopropylmalate dehydratase (EC 4.2.1.33). Genes: leuC (SAMN04488136_1016, A0A1G7VVL9), leuD (SAMN04488136_1015, A0A1G7VVM8)
  (2R,3S)-3-isopropylmalate = (2S)-2-isopropylmalate [RHEA:32287]
Step 3 of 4: 3-isopropylmalate dehydrogenase (EC 1.1.1.85). Genes: leuB (SAMN04488136_1017, A0A1G7VVS0)
  (2R,3S)-3-isopropylmalate + NAD(+) = 4-methyl-2-oxopentanoate + CO2 + NADH [RHEA:32271]
Step 4 of 4: branched-chain-amino-acid transaminase (EC 2.6.1.42). Genes: SAMN04488136_1052 (A0A1G7Y9V9)
  L-isoleucine + 2-oxoglutarate = (S)-3-methyl-2-oxopentanoate + L-glutamate [RHEA:24801]
  L-leucine + 2-oxoglutarate = 4-methyl-2-oxopentanoate + L-glutamate [RHEA:18321]
  L-valine + 2-oxoglutarate = 3-methyl-2-oxobutanoate + L-glutamate [RHEA:24813]

Pathway: L-leucine biosynthesis (amino-acid biosynthesis) in Vibrio xiamenensis.
